Chorismate biosynthesis in Sphaerotilus natans subsp. natans DSM 6575

Class: Metabolic intermediate biosynthesis. Proteins placed by automatic annotation (unreviewed entries).

Sub-pathway: chorismate from D-erythrose 4-phosphate and phosphoenolpyruvate
Step 1 of 7: 3-deoxy-7-phosphoheptulonate synthase (EC 2.5.1.54). Genes: X805_27890 (A0A059KK67), X805_26490 (A0A059KKH4)
  D-erythrose 4-phosphate + phosphoenolpyruvate + H2O = 7-phospho-2-dehydro-3-deoxy-D-arabino-heptonate + phosphate [RHEA:14717]
Step 2 of 7: 3-dehydroquinate synthase (EC 4.2.3.4). Genes: aroB (X805_18710, A0A059KMX8)
  7-phospho-2-dehydro-3-deoxy-D-arabino-heptonate = 3-dehydroquinate + phosphate [RHEA:21968]
Step 3 of 7: 3-dehydroquinate dehydratase (EC 4.2.1.10). Genes: aroQ (X805_22640, A0A059KLT2)
  3-dehydroquinate = 3-dehydroshikimate + H2O [RHEA:21096]
Step 4 of 7: shikimate dehydrogenase (NADP(+)) (EC 1.1.1.25). Genes: aroE (X805_41520, A0A059KGM2), aroE (X805_33320, A0A059KIC3), aroE (X805_18220, A0A059KMB1)
  shikimate + NADP(+) = 3-dehydroshikimate + NADPH + H(+) [RHEA:17737]
Step 5 of 7: shikimate kinase (EC 2.7.1.71). Genes: aroK (X805_20940, A0A059KLA9), aroK (X805_18700, A0A059KN86)
  shikimate + ATP = 3-phosphoshikimate + ADP + H(+) [RHEA:13121]
Step 6 of 7: 3-phosphoshikimate 1-carboxyvinyltransferase (EC 2.5.1.19). Genes: aroA (X805_10710, A0A059KPD9)
  3-phosphoshikimate + phosphoenolpyruvate = 5-O-(1-carboxyvinyl)-3-phosphoshikimate + phosphate [RHEA:21256]
Step 7 of 7: chorismate synthase (EC 4.2.3.5). Genes: aroC (X805_25920, A0A059KK62)
  5-O-(1-carboxyvinyl)-3-phosphoshikimate = chorismate + phosphate [RHEA:21020]
